Organism: Xylella fastidiosa 9a5c. Proteins placed by automatic annotation (unreviewed entries).

Member: UDP-N-acetylmuramate L-alanyl-gamma-D-glutamyl-meso-2,6-diaminoheptanedioate ligase (EC 6.3.2.45). Genes: mpl (XF_0276, Q9PGM2)
  UDP-N-acetyl-alpha-D-muramate + L-alanyl-gamma-D-glutamyl-meso-2,6-diaminopimelate + ATP = UDP-N-acetyl-alpha-D-muramoyl-L-alanyl-gamma-D-glutamyl-meso-2,6-diaminopimelate + ADP + phosphate + H(+) [RHEA:29563]

Pathway: peptidoglycan recycling (cell wall biogenesis) in Xylella fastidiosa 9a5c.
